L-kynurenine degradation in Glaucomycena venus

Class: Amino-acid degradation. Proteins placed by automatic annotation (unreviewed entries).

Sub-pathway: L-alanine and anthranilate from L-kynurenine
Step 1 of 1: kynureninase (EC 3.7.1.3). Genes: MVEN_02061900 (A0A8H6XC62)
  L-kynurenine + H2O = anthranilate + L-alanine + H(+) [RHEA:16813]
  3-hydroxy-L-kynurenine + H2O = 3-hydroxyanthranilate + L-alanine + H(+) [RHEA:25143]
